Organism: Asparagus officinalis
Source: MapMan bin assignment (PLAZA 5.0)

Genes assigned to this bin (1):
- evm.TU.AsparagusV1_02.62.V1.1

MapMan bin: Protein translocation > mitochondrion > inner mitochondrion membrane TIM22 insertion system > component Tim10
Identifier: 23.2.4.4
Parent bin: Protein translocation > mitochondrion > inner mitochondrion membrane TIM22 insertion system
